Reactions with no subsystem in Burkholderia glumae (strain BGR1) (part 5 of 7)
Subsystem of Path2Models BMID000000141058, a genome-scale metabolic model of Burkholderia glumae (strain BGR1). It holds 1009 reactions and 855 genes.

581. MNXR24137_i, EC 3.2.2.27
   uracil + an AP(apurinic or apyrimidinic) site created by glycosylic bond cleavage <-> a DNA with uracil  (intracellular)
   Genes: MetaCyc_GJI5_445_MONOMER

582. ATP:3'-dephospho-CoA 5-triphosphoribosyltransferase (MNXR55961_i), EC 2.7.8.25
   adenine + 2'-(5''-triphosphoribosyl)-3'-dephospho-CoA <-> ATP + 3'-dephospho-CoA(2-)  (intracellular)
   Genes: MetaCyc_GJI5_1148_MONOMER

583. MNXR63937_i
   S-adenosyl-L-homocysteine + a protein containing methylthiolated aspartate <-> S-adenosyl-L-methionine + protein polypeptide chain  (intracellular)
   Genes: MetaCyc_GJI5_1626_MONOMER

584. ATP:protein phosphotransferase (MNXR59119_i), EC 2.7.1.13, 2.7.11.1, 2.7.11.10, 2.7.11.11, 2.7.11.12, 2.7.11.13, 2.7.11.17, 2.7.11.21, 2.7.11.22, 2.7.11.24, 2.7.11.25, 2.7.11.30, 2.7.11.8, 2.7.11.9, 2.7.12.1, 2.7.12.2
   ATP + protein polypeptide chain <-> a phosphoprotein + ADP  (intracellular)
   Genes: MetaCyc_GJI5_4577_MONOMER or MetaCyc_GJI5_3501_MONOMER or MetaCyc_GJI5_4142_MONOMER or MetaCyc_GJI5_5373_MONOMER or MetaCyc_GJI5_3174_MONOMER or MetaCyc_GJI5_3412_MONOMER

585. MNXR61742_i, EC 3.4.11.15, 3.4.11.20, 3.4.11.21, 3.4.11.3, 3.4.11.6, 3.4.18.1, 3.4.21.-, 3.4.21.1, 3.4.21.10, 3.4.21.100, 3.4.21.102, 3.4.21.103, 3.4.21.106, 3.4.21.107, 3.4.21.108, 3.4.21.109, 3.4.21.112, 3.4.21.117, 3.4.21.118, 3.4.21.12, 3.4.21.19, 3.4.21.2, 3.4.21.20, 3.4.21.25, 3.4.21.26, 3.4.21.3, 3.4.21.34, 3.4.21.35, 3.4.21.36, 3.4.21.37, 3.4.21.39, 3.4.21.4, 3.4.21.48, 3.4.21.49, 3.4.21.50, 3.4.21.53, 3.4.21.57, 3.4.21.59, 3.4.21.61, 3.4.21.62, 3.4.21.63, 3.4.21.64, 3.4.21.65, 3.4.21.66, 3.4.21.67, 3.4.21.70, 3.4.21.71, 3.4.21.76, 3.4.21.78, 3.4.21.79, 3.4.21.80, 3.4.21.81, 3.4.21.82, 3.4.21.90, 3.4.21.91, 3.4.21.92, 3.4.21.93, 3.4.21.94, 3.4.21.96, 3.4.21.97, 3.4.21.99, 3.4.22.1, 3.4.22.10, 3.4.22.15, 3.4.22.16, 3.4.22.2, 3.4.22.25, 3.4.22.27, 3.4.22.3, 3.4.22.30, 3.4.22.31, 3.4.22.32, 3.4.22.33, 3.4.22.34, 3.4.22.35, 3.4.22.37, 3.4.22.38, 3.4.22.39, 3.4.22.41, 3.4.22.42, 3.4.22.43, 3.4.22.44, 3.4.22.46, 3.4.22.47, 3.4.22.48, 3.4.22.50, 3.4.22.51, 3.4.22.52, 3.4.22.6, 3.4.22.67, 3.4.22.7, 3.4.22.8, 3.4.23.1, 3.4.23.12, 3.4.23.16, 3.4.23.18, 3.4.23.19, 3.4.23.2, 3.4.23.20, 3.4.23.21, 3.4.23.22, 3.4.23.23, 3.4.23.24, 3.4.23.25, 3.4.23.26, 3.4.23.28, 3.4.23.29, 3.4.23.3, 3.4.23.30, 3.4.23.31, 3.4.23.32, 3.4.23.34, 3.4.23.40, 3.4.23.41, 3.4.23.42, 3.4.23.44, 3.4.23.47, 3.4.23.49, 3.4.23.5, 3.4.24.1, 3.4.24.11, 3.4.24.12, 3.4.24.15, 3.4.24.17, 3.4.24.18, 3.4.24.20, 3.4.24.21, 3.4.24.22, 3.4.24.23, 3.4.24.24, 3.4.24.25, 3.4.24.26, 3.4.24.27, 3.4.24.28, 3.4.24.29, 3.4.24.30, 3.4.24.31, 3.4.24.33, 3.4.24.34, 3.4.24.35, 3.4.24.36, 3.4.24.37, 3.4.24.38, 3.4.24.39, 3.4.24.40, 3.4.24.41, 3.4.24.42, 3.4.24.43, 3.4.24.44, 3.4.24.45, 3.4.24.46, 3.4.24.47, 3.4.24.48, 3.4.24.49, 3.4.24.50, 3.4.24.51, 3.4.24.52, 3.4.24.53, 3.4.24.54, 3.4.24.6, 3.4.24.60, 3.4.24.61, 3.4.24.62, 3.4.24.63, 3.4.24.65, 3.4.24.66, 3.4.24.67, 3.4.24.69, 3.4.24.72, 3.4.24.73, 3.4.24.74, 3.4.24.78, 3.4.24.81, 3.4.24.83, 3.4.24.85, 3.4.25.1, 5.3.4.1
   protein polypeptide chain <-> a peptide  (intracellular)
   Genes: MetaCyc_GJI5_4254_MONOMER or MetaCyc_GJI5_5272_MONOMER or MetaCyc_GJI5_5273_MONOMER or MetaCyc_GJI5_3146_MONOMER or MetaCyc_GJI5_3231_MONOMER or MetaCyc_GJI5_6080_MONOMER or MetaCyc_GJI5_5932_MONOMER or MetaCyc_GJI5_1386_MONOMER or MetaCyc_GJI5_3176_MONOMER or MetaCyc_GJI5_3015_MONOMER

586. MNXR61806_i, EC 3.4.24.32, 3.5.1.28
   H2O + peptidoglycan <-> N-acetylmuramate + a peptide  (intracellular)
   Genes: MetaCyc_GJI5_1997_MONOMER or MetaCyc_GJI5_2976_MONOMER

587. MNXR61856_i, EC 3.4.19.1
   2 H(+) + an N-acylated amino acid + a peptide <-> an N-acylated peptide + H2O  (intracellular)
   Genes: MetaCyc_GJI5_5732_MONOMER

588. MNXR61752_i, EC 3.4.14.1
   dipeptide <-> a peptide  (intracellular)
   Genes: MetaCyc_GJI5_5732_MONOMER

589. MNXR61739_i, EC 3.4.11.1, 3.4.11.14, 3.4.11.16, 3.4.11.9, 3.4.16.5, 3.4.17.1, 3.4.17.18, 3.4.17.19
   H2O + a peptide <-> an L-amino acid + a peptide  (intracellular)
   Genes: MetaCyc_GJI5_3917_MONOMER

590. MNXR61750_i, EC 3.4.13.19
   dipeptide <-> 2 an L-amino acid  (intracellular)
   Genes: MetaCyc_GJI5_4082_MONOMER

591. MNXR61958_i, EC 2.3.2.2
   5-L-glutamyl amino acid + a peptide <-> a (5-L-glutamyl)-L-peptide + an L-amino acid  (intracellular)
   Genes: MetaCyc_GJI5_3994_MONOMER or MetaCyc_GJI5_3087_MONOMER

592. MNXR61786_i, EC 3.4.21.89
   H2O + a peptide with a leader sequence <-> a leader sequence + a peptide  (intracellular)
   Genes: MetaCyc_GJI5_5429_MONOMER

593. MNXR61807_i, EC 3.4.24.-, 3.4.24.55, 3.4.24.76, 3.4.24.77
   H2O + protein polypeptide chain <-> a peptide  (intracellular)
   Genes: MetaCyc_GJI5_5272_MONOMER or MetaCyc_GJI5_5273_MONOMER or MetaCyc_GJI5_3146_MONOMER or MetaCyc_GJI5_3231_MONOMER

594. MNXR61783_i, EC 3.4.21.83, 3.4.24.16, 3.4.24.70
   oligopeptide <-> a peptide  (intracellular)
   Genes: MetaCyc_GJI5_5272_MONOMER or MetaCyc_GJI5_5273_MONOMER or MetaCyc_GJI5_3146_MONOMER or MetaCyc_GJI5_3231_MONOMER or MetaCyc_GJI5_1723_MONOMER or MetaCyc_GJI5_2526_MONOMER

595. MNXR61747_i, EC 3.4.11.5
   L-proline + a peptide <-> a L-prolyl peptide + H2O  (intracellular)
   Genes: MetaCyc_GJI5_4852_MONOMER

596. MNXR61744_i, EC 3.4.11.18
   H2O + a protein with N-terminal methionine <-> L-methionine zwitterion + a peptide  (intracellular)
   Genes: MetaCyc_GJI5_5590_MONOMER or MetaCyc_GJI5_1306_MONOMER

597. MNXR63596_i, EC 1.8.4.11
   thioredoxin + a protein-L-methionine-(S)-S-oxide <-> thioredoxin disulfide + H2O + L-methionine zwitterion  (intracellular)
   Genes: MetaCyc_GJI5_5038_MONOMER or MetaCyc_GJI5_2984_MONOMER

598. MNXR61474_i, EC 1.8.4.12
   thioredoxin + a protein-L-methionine-(R)-S-oxide <-> thioredoxin disulfide + H2O + L-methionine zwitterion  (intracellular)
   Genes: MetaCyc_GJI5_5036_MONOMER or MetaCyc_GJI5_5038_MONOMER or MetaCyc_GJI5_1404_MONOMER or MetaCyc_GJI5_2984_MONOMER

599. L-methionine:thioredoxin-disulfide S-oxidoreductase [L-methionine (R)-S-oxide-forming] (MNXR3501_i), EC 1.8.4.14
   thioredoxin + L-methionine (R)-S-oxide zwitterion <-> thioredoxin disulfide + H2O + L-methionine zwitterion  (intracellular)
   Genes: MetaCyc_GJI5_1404_MONOMER

600. MNXR49860_i, EC 2.8.1.-
   H(+) + S-adenosyl-L-homocysteine + 5'-deoxyadenosine + L-methionine zwitterion + an unsulfurated sulfur acceptor + 2-methylthio-N-6-isopentyl adenosine-37 tRNA <-> 2 S-adenosyl-L-methionine + N-6-isopentyl adenosine-37 tRNA + S-sulfanyl-[acceptor]  (intracellular)
   Genes: MetaCyc_GJI5_3096_MONOMER

601. MNXR62633_i, EC 2.8.1.7
   H(+) + L-cysteine zwitterion + a sulfur acceptor <-> L-alanine zwitterion + S-sulfanyl-[acceptor]  (intracellular)
   Genes: MetaCyc_GJI5_2511_MONOMER

602. MNXR49832_i, EC 2.8.1.7
   L-cysteine zwitterion + a [ThiI sulfur-carrier protein]-L-cysteine <-> a [ThiI sulfur-carrier protein]-S-sulfanylcysteine + L-alanine zwitterion  (intracellular)
   Genes: MetaCyc_GJI5_2511_MONOMER

603. MNXR24016_i
   a ThiI sulfur-carrier protein + AMP + a thiocarboxy-adenylated-[ThiS-Protein] <-> a [ThiI sulfur-carrier protein]-S-sulfanylcysteine + a carboxy-adenylated-[ThiS sulfur-carrier protein]  (intracellular)

604. MNXR24017_i, EC 2.7.7.73
   diphosphate(3-) + a carboxy-adenylated-[ThiS sulfur-carrier protein] <-> a ThiS sulfur-carrier protein + ATP  (intracellular)

605. MNXR24802_i, EC 2.8.1.10
   2-iminoacetate + 1-deoxy-D-xylulose 5-phosphate(2-) + a thiocarboxy-adenylated-[ThiS-Protein] <-> a ThiS sulfur-carrier protein + 2 H2O + (R,Z)- 2-(2-carboxy-4-methylthiazol-5(2H)-ylidene)ethyl phosphate  (intracellular)
   Genes: MetaCyc_GJI5_329_MONOMER

606. MNXR62641_i, EC 2.5.1.3
   2 H(+) + 2-Methyl-4-amino-5-hydroxymethylpyrimidine diphosphate + (R,Z)- 2-(2-carboxy-4-methylthiazol-5(2H)-ylidene)ethyl phosphate <-> diphosphate(3-) + CO(2) + thiamine(1+) monophosphate(2-)  (intracellular)
   Genes: MetaCyc_GJI5_5132_MONOMER or MetaCyc_GJI5_330_MONOMER

607. MNXR9219_i, EC 2.1.1.196
   2 H(+) + S-adenosyl-L-methionine + cobalt-precorrin-7 <-> CO(2) + S-adenosyl-L-homocysteine + cobalt-precorrin-8x  (intracellular)
   Genes: MetaCyc_GJI5_1877_MONOMER

608. MNXR37818_i
   cobalt-precorrin-8x <-> cobyrinate  (intracellular)
   Genes: MetaCyc_GJI5_1879_MONOMER

609. MNXR19339_i, EC 2.1.1.100
   S-adenosyl-L-homocysteine + a protein c-terminal s-farnesyl-l-cysteine methyl ester <-> S-adenosyl-L-methionine + a protein c-terminal S-farnesyl-L-cysteine  (intracellular)
   Genes: MetaCyc_GJI5_4203_MONOMER or MetaCyc_GJI5_5240_MONOMER

610. MNXR57400_i, EC 2.1.1.190
   H(+) + 5-methyluracil1939 in 23S rRNA + S-adenosyl-L-homocysteine <-> uracil1939 in 23S rRNA + S-adenosyl-L-methionine  (intracellular)
   Genes: MetaCyc_GJI5_1481_MONOMER

611. MNXR24845_i, EC 2.1.1.33
   S-adenosyl-L-homocysteine + N7-methylguanine46 in tRNA <-> guanine46 in tRNA + S-adenosyl-L-methionine  (intracellular)
   Genes: MetaCyc_GJI5_791_MONOMER

612. MNXR19361_i, EC 2.1.1.77
   H(+) + S-adenosyl-L-homocysteine + a protein L-β-isoaspartate α-methyl ester <-> S-adenosyl-L-methionine + a [protein]-L-β-isoaspartate  (intracellular)
   Genes: MetaCyc_GJI5_785_MONOMER

613. MNXR24277_i
   S-adenosyl-L-homocysteine + a methylated ribosomal protein L11 <-> S-adenosyl-L-methionine + a non-methylated ribosomal protein L11  (intracellular)
   Genes: MetaCyc_GJI5_522_MONOMER

614. MNXR35271_i, EC 2.1.1.64
   H(+) + S-adenosyl-L-homocysteine + ubiquinol-9 <-> S-adenosyl-L-methionine + 3-demethylubiquinol-9  (intracellular)
   Genes: MetaCyc_GJI5_5004_MONOMER

615. MNXR710_i, EC 2.1.1.163
   H(+) + S-adenosyl-L-homocysteine + menaquinol-8 <-> S-adenosyl-L-methionine + 2-demethylmenaquinol-8  (intracellular)
   Genes: MetaCyc_GJI5_3765_MONOMER or MetaCyc_GJI5_4139_MONOMER or MetaCyc_GJI5_3133_MONOMER

616. MNXR62389_i, EC 2.1.1.197
   S-adenosyl-L-homocysteine + malonyl-CoA methyl ester <-> S-adenosyl-L-methionine + malonyl-CoA  (intracellular)

617. MNXR32316_i, EC 2.1.1.152
   H(+) + S-adenosyl-L-homocysteine + acetate + precorrin-6A <-> precorrin-5(8-) + S-adenosyl-L-methionine + H2O  (intracellular)
   Genes: MetaCyc_GJI5_4699_MONOMER

618. MNXR37815_i, EC 2.1.1.151
   H(+) + S-adenosyl-L-homocysteine + cobalt-precorrin-3 <-> S-adenosyl-L-methionine + cobalt-precorrin-2  (intracellular)
   Genes: MetaCyc_GJI5_1880_MONOMER

619. 2-Oxoglutarate carboxy-lyase (MNXR4004_i), EC 4.1.1.71
   H(+) + 2-oxoglutarate <-> CO(2) + 4-oxobutanoate  (intracellular)
   Genes: MetaCyc_GJI5_5203_MONOMER

620. MNXR62640_i, EC 2.5.1.3
   2 H(+) + 2-Methyl-4-amino-5-hydroxymethylpyrimidine diphosphate + 2-(2-carboxy-4-methylthiazol-5-yl)ethyl phosphate <-> diphosphate(3-) + CO(2) + thiamine(1+) monophosphate(2-)  (intracellular)
   Genes: MetaCyc_GJI5_5132_MONOMER or MetaCyc_GJI5_330_MONOMER

621. 2-oxoglutarate:oxygen oxidoreductase (decarboxylating, ethylene-forming) (MNXR9562_i), EC 1.13.12.19
   2 H(+) + 2-oxoglutarate + dioxygen <-> 3 CO(2) + H2O + ethene  (intracellular)

622. MNXR9564_i, EC 1.14.11.34
   H(+) + N(omega)-hydroxyarginine + CO(2) + succinate(2-) <-> 2-oxoglutarate + dioxygen + L-argininium(1+)  (intracellular)

623. MNXR61606_i, EC 2.6.1.57
   2-oxoglutarate + aromatic amino acid <-> L-glutamate + an aromatic oxo-acid  (intracellular)
   Genes: MetaCyc_GJI5_4754_MONOMER or MetaCyc_GJI5_2598_MONOMER or MetaCyc_GJI5_3060_MONOMER

624. MNXR63924_i, EC 2.4.1.-
   2 H(+) + diphosphate(3-) + AMP + glutamyl-queuosine at position 34 of a tRNAAsp <-> ATP + L-glutamate + queuosine at position 34 of a tRNAAsp  (intracellular)
   Genes: MetaCyc_GJI5_2705_MONOMER

625. L-glutamate:ferredoxin oxidoreductase (deaminating) (MNXR61343_i), EC 1.4.7.1
   3 H(+) + NH4(+) + 2 reduced ferredoxin + 2-oxoglutarate <-> 2 oxidized ferredoxin + H2O + L-glutamate  (intracellular)
   Genes: MetaCyc_GJI5_324_MONOMER or MetaCyc_GJI5_325_MONOMER

626. L-phenylalanine,tetrahydrobiopterin:oxygen oxidoreductase(4-hydroxylating) (MNXR4244_i), EC 1.14.16.1
   5,6,7,8-tetrahydrobiopterin + dioxygen + L-phenylalanine <-> 4a-hydroxytetrahydrobiopterin + L-tyrosine zwitterion  (intracellular)
   Genes: MetaCyc_GJI5_53_MONOMER

627. MNXR19275_i, EC 1.3.3.11
   H(+) + 6-(2-azaniumyl-2-carboxylatoethyl)-7,8-dioxo-1,2,3,4,7,8-hexahydroquinoline-2,4-dicarboxylate + 3 dioxygen <-> 4,5-dioxo-4,5-dihydro-1H-pyrrolo[2,3-f]quinoline-2,7,9-tricarboxylate + 2 H2O + 2 hydrogen peroxide  (intracellular)
   Genes: MetaCyc_GJI5_4072_MONOMER

628. R09996 (MNXR21517_i)
   dioxygen + dinitrogen <-> 2 nitric oxide  (intracellular)

629. MNXR22275_i, EC 1.7.9.-
   H2O + 2 an oxidized pseudoazurin + dinitrogen oxide <-> 2 H(+) + a reduced pseudoazurin + 2 nitric oxide  (intracellular)
   Genes: MetaCyc_GJI5_1396_MONOMER

630. MNXR63548_i, EC 1.14.14.9
   H(+) + H2O + (3,4-dihydroxyphenyl)acetate + FAD <-> H(+) + FADH2 + dioxygen + 4-hydroxyphenylacetate  (intracellular)
   Genes: MetaCyc_GJI5_3580_MONOMER or MetaCyc_GJI5_3719_MONOMER or MetaCyc_GJI5_5251_MONOMER or MetaCyc_GJI5_5480_MONOMER

631. Octane,reduced-rubredoxin:oxygen 1-oxidoreductase (MNXR20110_i), EC 1.14.15.3
   H2O + octan-1-ol + an oxidized rubredoxin <-> dioxygen + octane + a reduced rubredoxin  (intracellular)
   Genes: MetaCyc_GJI5_2566_MONOMER

632. MNXR55132_i
   2 H2O + NADP(+) + ergosta-5,7,24(28)-trien-3beta-ol <-> H(+) + dioxygen + episterol + NADPH  (intracellular)
   Genes: MetaCyc_GJI5_2545_MONOMER

633. RXN-13991
   a 7,8-dihydroxy-long-chain acyl-[acp]: + dioxygen + a reduced flavodoxin <-> 7-oxoheptanoyl-[acyl-carrier-protein]: + an n-alkanal + 2 H2O + an oxidized flavodoxin  (intracellular)

634. RXN-13834
   acyl-[acyl-carrier protein] + 2 a reduced flavodoxin + 3 dioxygen <-> a pimelyl-[acp] + an n-alkanal + 2 an oxidized flavodoxin + 3 H2O + H(+)  (intracellular)

635. RXN-13836
   a 7-hydroxy-long-chain acyl-[acp]: + a reduced flavodoxin + dioxygen <-> a 7,8-dihydroxy-long-chain acyl-[acp]: + an oxidized flavodoxin + H2O  (intracellular)

636. RXN-13835
   acyl-[acyl-carrier protein] + a reduced flavodoxin + dioxygen <-> a 7-hydroxy-long-chain acyl-[acp]: + an oxidized flavodoxin + H2O  (intracellular)

637. MNXR24366_i
   H2O + dGTP(3-) + an oxidized flavodoxin <-> a reduced flavodoxin + GTP  (intracellular)

638. MNXR21314_i, EC 1.13.11.2
   H(+) + 2-hydroxy-6-oxohepta-2,4-dienoate <-> 3-methylcatechol + dioxygen  (intracellular)
   Genes: MetaCyc_GJI5_4688_MONOMER

639. MNXR62818_i, EC 1.13.11.-
   H(+) + 2-hydroxy-6-oxo-nona-2,4-dienoate <-> 3-propylcatechol + dioxygen  (intracellular)
   Genes: MetaCyc_GJI5_4688_MONOMER

640. malonate carboxy-lyase (biotin-independent/biotin-dependent) (MNXR8903_i), EC 4.1.1.88, 4.1.1.89
   H(+) + malonate(2-) <-> CO(2) + acetate  (intracellular)
   Genes: MetaCyc_GJI5_1143_MONOMER or MetaCyc_GJI5_1144_MONOMER or MetaCyc_GJI5_1145_MONOMER or MetaCyc_GJI5_1146_MONOMER

641. MNXR64061_i, EC 6.4.1.3
   H(+) + 2-carboxyl-cerotoyl-CoA <-> hexacosanoyl-CoA + CO(2)  (intracellular)
   Genes: MetaCyc_GJI5_4629_MONOMER

642. MNXR14612_i, EC 2.7.7.48, 2.7.7.6
   diphosphate(3-) + RNA <-> RNA + ribonucleoside triphosphate  (intracellular)
   Genes: MetaCyc_GJI5_261_MONOMER or MetaCyc_GJI5_262_MONOMER or MetaCyc_GJI5_295_MONOMER

643. MNXR17217_i, EC 2.7.7.56, 2.7.7.8
   RNA + ribonucleoside diphosphate <-> RNA + phosphate  (intracellular)
   Genes: MetaCyc_GJI5_849_MONOMER or MetaCyc_GJI5_3372_MONOMER or MetaCyc_GJI5_2647_MONOMER

644. MNXR61660_i, EC 3.1.27.1, 3.1.27.5
   RNA + H2O <-> a 3' phosphooligonucleotide + nucleoside 3'-phosphate  (intracellular)
   Genes: MetaCyc_GJI5_530_MONOMER

645. Nucleoside-2',3'-cyclic-phosphate 3'-nucleotidohydrolase (MNXR56468_i), EC 3.1.4.16
   H2O + a nucleoside 2',3'-cyclic phosphate <-> H(+) + nucleoside 3'-phosphate  (intracellular)
   Genes: MetaCyc_GJI5_3372_MONOMER

646. ATP:nucleoside-diphosphate phosphotransferase (MNXR8314_i), EC 2.7.4.6
   H(+) + ATP + ribonucleoside diphosphate <-> ribonucleoside triphosphate + ADP  (intracellular)
   Genes: MetaCyc_GJI5_1483_MONOMER or MetaCyc_GJI5_1944_MONOMER or MetaCyc_GJI5_1949_MONOMER or MetaCyc_GJI5_1956_MONOMER

647. 2'-Deoxyribonucleoside triphosphate:oxydized-thioredoxin 2'-oxidoreductase (MNXR7456_i), EC 1.17.4.2
   thioredoxin + ribonucleoside triphosphate <-> thioredoxin disulfide + H2O + 2'-deoxyribonucleoside triphosphate  (intracellular)
   Genes: MetaCyc_GJI5_4028_MONOMER

648. Deoxynucleoside triphosphate:DNA deoxynucleotidyltransferase (MNXR59141_i), EC 2.7.7.31, 2.7.7.49, 2.7.7.7
   2'-deoxyribonucleoside triphosphate + DNA <-> diphosphate(3-) + DNA  (intracellular)
   Genes: MetaCyc_GJI5_6134_MONOMER or MetaCyc_GJI5_6135_MONOMER or MetaCyc_GJI5_3690_MONOMER or MetaCyc_GJI5_5102_MONOMER or MetaCyc_GJI5_2_MONOMER or MetaCyc_GJI5_565_MONOMER or MetaCyc_GJI5_1156_MONOMER or MetaCyc_GJI5_1416_MONOMER or MetaCyc_GJI5_1471_MONOMER or MetaCyc_GJI5_2527_MONOMER or MetaCyc_GJI5_2703_MONOMER or MetaCyc_GJI5_2877_MONOMER or MetaCyc_GJI5_6270_MONOMER

649. MNXR61738_i, EC 3.2.2.21
   DNA + an alkylated nucleobase <-> an alkylated DNA + H2O  (intracellular)
   Genes: MetaCyc_GJI5_174_MONOMER or MetaCyc_GJI5_3472_MONOMER

650. MNXR37948_i, EC 3.1.11.-
   DNA <-> a nucleoside monophosphate  (intracellular)
   Genes: MetaCyc_GJI5_6134_MONOMER or MetaCyc_GJI5_2527_MONOMER

651. 3',5'-Cyclic-nucleotide 5'-nucleotidohydrolase (MNXR35830_i), EC 3.1.4.17
   H(+) + a nucleoside monophosphate <-> a nucleoside 3',5'-cyclic phosphate + H2O  (intracellular)
   Genes: MetaCyc_GJI5_3422_MONOMER

652. MNXR61637_i, EC 3.1.11.6
   H2O + single-stranded DNA <-> a single-stranded oligodeoxyribonucleotide + a nucleoside monophosphate  (intracellular)
   Genes: MetaCyc_GJI5_5097_MONOMER or MetaCyc_GJI5_2957_MONOMER

653. MNXR61670_i, EC 3.1.4.1
   H2O + oligonucleotide <-> a nucleoside monophosphate + oligonucleotide  (intracellular)
   Genes: MetaCyc_GJI5_2132_MONOMER

654. RXN0-7023
   RNase R degradation substrate RNA: + H2O <-> a nucleoside monophosphate + a diribonucleotide:  (intracellular)
   Genes: MetaCyc_GJI5_1999_MONOMER

655. MNXR61639_i, EC 3.1.13.3
   H2O + oligonucleotide <-> a nucleoside monophosphate  (intracellular)
   Genes: MetaCyc_GJI5_935_MONOMER

656. MNXR38001_i, EC 3.1.13.5
   a tRNA precursor with a 5' extension and a short 3' extension <-> a tRNA precursor with a 5' extension + a nucleoside monophosphate  (intracellular)

657. MNXR37999_i, EC 2.7.7.56
   ribonucleoside diphosphate + a tRNA precursor with a 5' extension <-> a tRNA precursor with a 5' extension and a short 3' extension + phosphate  (intracellular)
   Genes: MetaCyc_GJI5_849_MONOMER or MetaCyc_GJI5_3372_MONOMER

658. MNXR19665_i, EC 3.1.26.5
   a tRNA precursor with a 5' extension and a short 3' extension <-> a single-stranded RNA + a tRNA precursor with a short 3' extension  (intracellular)
   Genes: MetaCyc_GJI5_3493_MONOMER

659. MNXR19663_i, EC 3.1.26.3
   RNase III mRNA processing substrate <-> RNase III processing product mRNA + 2 a single-stranded RNA  (intracellular)
   Genes: MetaCyc_GJI5_989_MONOMER

660. MNXR19661_i, EC 3.1.26.12
   RNase E degradation substrate mRNA <-> a single-stranded RNA  (intracellular)
   Genes: MetaCyc_GJI5_965_MONOMER

661. MNXR24321_i, EC 3.1.26.12
   RNase E mRNA processing substrate <-> RNase E processing product mRNA + a single-stranded RNA  (intracellular)
   Genes: MetaCyc_GJI5_965_MONOMER

662. MNXR24322_i, EC 3.1.26.12
   5S rRNA + 2 a single-stranded RNA <-> 9S rRNA  (intracellular)
   Genes: MetaCyc_GJI5_965_MONOMER

663. MNXR24323_i, EC 3.1.26.12
   RNase G degradation substrate mRNA <-> 2 a single-stranded RNA  (intracellular)
   Genes: MetaCyc_GJI5_965_MONOMER

664. MNXR24308_i, EC 3.1.26.5
   a tRNA precursor with a 5' extension <-> a single-stranded RNA + an uncharged tRNA  (intracellular)

665. MNXR38000_i, EC 2.7.7.56
   ribonucleoside diphosphate + an uncharged tRNA <-> a tRNA precursor with a short 3' extension + phosphate  (intracellular)
   Genes: MetaCyc_GJI5_849_MONOMER or MetaCyc_GJI5_3372_MONOMER

666. MNXR38002_i, EC 3.1.13.5
   a tRNA precursor with a short 3' extension <-> an uncharged tRNA + a nucleoside monophosphate  (intracellular)

667. MNXR36848_i, EC 3.1.13.1
   a nucleoside monophosphate <-> RNase II degradation substrate mRNA  (intracellular)
   Genes: MetaCyc_GJI5_530_MONOMER

668. MNXR38004_i, EC 3.1.13.1
   a nucleoside monophosphate <-> mutated tRNA  (intracellular)
   Genes: MetaCyc_GJI5_530_MONOMER

669. MNXR37998_i, EC 3.1.13.1
   a tRNA precursor with a 5' extension and a long 3' trailer <-> a tRNA precursor with a 5' extension and a short 3' extension + a nucleoside monophosphate  (intracellular)
   Genes: MetaCyc_GJI5_530_MONOMER

670. MNXR24313_i, EC 3.1.26.12
   a polycistronic tRNA precursor <-> a tRNA precursor with a 5' extension and a short 3' extension + a polycistronic tRNA precursor  (intracellular)
   Genes: MetaCyc_GJI5_965_MONOMER

671. MNXR24306_i, EC 3.1.26.12
   a polycistronic tRNA precursor <-> a polycistronic tRNA precursor + a tRNA precursor with a 5' extension and a long 3' trailer  (intracellular)
   Genes: MetaCyc_GJI5_965_MONOMER

672. MNXR37944_i, EC 3.1.13.1
   a tRNA precursor with a 5' extension and a long 3' trailer <-> a tRNA precursor with a 5' extension + a nucleoside monophosphate  (intracellular)
   Genes: MetaCyc_GJI5_530_MONOMER

673. MNXR61655_i, EC 3.1.26.4
   H2O + a RNA-DNA hybrid <-> DNA + a nucleoside monophosphate  (intracellular)
   Genes: MetaCyc_GJI5_1157_MONOMER or MetaCyc_GJI5_1322_MONOMER

674. MNXR62135_i, EC 2.9.1.2
   selenophosphate + O-phospho-L-seryl-tRNA(Sec) <-> diphosphate(3-) + H2O + L-selenocysteinyl-tRNA(Sec)  (intracellular)
   Genes: MetaCyc_GJI5_4367_MONOMER

675. MNXR64146_i, EC 6.2.1.-
   diphosphate(3-) + AMP + a (R)-2-hydroxy straight chain 2,3,4-saturated fatty acyl CoA <-> CoA + ATP + a (R)-2-hydroxy straight chain 2,3,4-saturated fatty acid  (intracellular)

676. MNXR24844_i, EC 2.7.7.72
   ATP + a tRNA precursor + 2 CTP(3-) <-> 3 diphosphate(3-) + a tRNA containing a 3' CCA end  (intracellular)
   Genes: MetaCyc_GJI5_3372_MONOMER

677. MNXR20784_i, EC 6.3.4.5
   H(+) + canavaninosuccinate + diphosphate(3-) + AMP <-> O-ureidohomoserine + ATP + L-aspartate(1-)  (intracellular)
   Genes: MetaCyc_GJI5_3336_MONOMER

678. MNXR23556_i, EC 2.1.3.-
   carbamoyl phosphate(2-) + L-canaline <-> O-ureidohomoserine + phosphate  (intracellular)
   Genes: MetaCyc_GJI5_2967_MONOMER

679. MNXR55084_i, EC 1.4.3.-, 1.4.3.16
   H(+) + succinate(2-) + Iminoaspartate <-> L-aspartate(1-) + fumarate(2-)  (intracellular)
   Genes: MetaCyc_GJI5_2919_MONOMER

680. MNXR22505_i, EC 4.3.2.1
   L-canavanine + fumarate(2-) <-> canavaninosuccinate  (intracellular)
   Genes: MetaCyc_GJI5_2844_MONOMER

681. GTP:GTP guanylyltransferase (MNXR8828_i), EC 2.7.7.65
   2 diphosphate(3-) + c-di-GMP(2-) <-> 2 GTP  (intracellular)
   Genes: MetaCyc_GJI5_3715_MONOMER or MetaCyc_GJI5_3780_MONOMER or MetaCyc_GJI5_3943_MONOMER or MetaCyc_GJI5_4706_MONOMER or MetaCyc_GJI5_4982_MONOMER or MetaCyc_GJI5_5701_MONOMER or MetaCyc_GJI5_220_MONOMER or MetaCyc_GJI5_395_MONOMER or MetaCyc_GJI5_1046_MONOMER or MetaCyc_GJI5_1103_MONOMER or MetaCyc_GJI5_1867_MONOMER or MetaCyc_GJI5_2338_MONOMER or MetaCyc_GJI5_2738_MONOMER or MetaCyc_GJI5_3070_MONOMER or MetaCyc_GJI5_3319_MONOMER

682. MNXR22359_i, EC 6.2.1.-
   diphosphate(3-) + AMP + 3,24-dioxocholest-4-en-26-oyl-CoA <-> CoA + ATP + 3,24-dioxo-cholest-4-en-26-oate  (intracellular)

683. MNXR63935_i, EC 2.5.1.75
   Dimethylallyl diphosphate + polynucleotide <-> diphosphate(3-) + a tRNA containing N6-dimethylallyladenosine  (intracellular)
   Genes: MetaCyc_GJI5_662_MONOMER

684. MNXR62071_i, EC 2.7.7.19
   ATP + messenger RNA <-> diphosphate(3-) + messenger RNA  (intracellular)
   Genes: MetaCyc_GJI5_658_MONOMER

685. MNXR63929_i, EC 3.6.1.-
   H2O + messenger RNA <-> diphosphate(3-) + an mRNA with a 5'-monophosphate  (intracellular)
   Genes: MetaCyc_GJI5_505_MONOMER

686. MNXR20176_i, EC 6.3.4.15
   a biotinylated [BCCP monomer] + diphosphate(3-) + AMP <-> a [biotin-carboxyl-carrier protein monomer] + ATP + biotin  (intracellular)
   Genes: MetaCyc_GJI5_3268_MONOMER

687. Biotin:apo-[propionyl-CoA:carbon-dioxide ligase (ADP-forming)] (MNXR20056_i), EC 6.3.4.10
   diphosphate(3-) + AMP + [propionyl-CoA:carbon-dioxide ligase (ADP-forming)] <-> apo-[propionyl-CoA:carbon-dioxide ligase (ADP-forming)] + ATP + biotin  (intracellular)
   Genes: MetaCyc_GJI5_3268_MONOMER

688. Biotin:apo[methylmalonyl-CoA:pyruvate carboxyltransferase] ligase (AMP-forming) (MNXR56456_i), EC 6.3.4.11, 6.3.4.9
   ATP + biotin + a calmodulin L-lysine <-> diphosphate(3-) + AMP + [3-methylcrotonoyl-CoA:carbon-dioxide ligase(ADP-forming)]  (intracellular)
   Genes: MetaCyc_GJI5_3268_MONOMER

689. MNXR20058_i, EC 6.3.4.9
   diphosphate(3-) + AMP + [methylmalonyl-CoA:pyruvate carboxytransferase] <-> a apo-[methylmalonyl-CoA:pyruvate carboxytransferase] + ATP + biotin  (intracellular)
   Genes: MetaCyc_GJI5_3268_MONOMER

690. MNXR20434_i, EC 2.7.7.42
   ATP + a glutamine synthase <-> diphosphate(3-) + adenylyl-glutamine synthase  (intracellular)
   Genes: MetaCyc_GJI5_644_MONOMER

691. diphosphate phosphohydrolase (MNXR4373_i), EC 3.6.1.1
   H(+) + 2 phosphate <-> diphosphate(3-) + H2O  (intracellular)
   Genes: MetaCyc_GJI5_2835_MONOMER

692. MNXR24126_i
   diphosphate(3-) + AMP + a tRNA 2-thiouridine34 + a [TusE sulfur carrier protein]-L-cysteine <-> a tRNA uridine34 + a [TusE sulfur carrier protein]-S-sulfanylcysteine + ATP  (intracellular)
   Genes: MetaCyc_GJI5_605_MONOMER

693. MNXR61616_i, EC 2.7.7.61
   2 H(+) + a citrate lyase apo-[acyl-carrier protein] + 2'-(5''-triphosphoribosyl)-3'-dephospho-CoA <-> diphosphate(3-) + a citrate lyase holo-[acyl-carrier protein]  (intracellular)

694. MNXR20824_i, EC 3.5.4.n2
   H2O + GTP <-> H(+) + diphosphate(3-) + 7,8-dihydro-D-neopterin 2',3'-cyclic phosphate(1-) + formate  (intracellular)
   Genes: MetaCyc_GJI5_5094_MONOMER

695. GTP 7,8-8,9-dihydrolase (MNXR2834_i), EC 3.5.4.16
   H2O + GTP <-> H(+) + formate + 7,8-dihydroneopterin 3'-triphosphate(4-)  (intracellular)
   Genes: MetaCyc_GJI5_3552_MONOMER or MetaCyc_GJI5_4415_MONOMER or MetaCyc_GJI5_5094_MONOMER

696. MNXR63860_i, EC 2.7.7.77
   H(+) + MoO2-molybdopterin cofactor + GTP <-> diphosphate(3-) + Mo(VI)-molybdopterin guanine dinucleotide  (intracellular)
   Genes: MetaCyc_GJI5_5029_MONOMER

697. geranylgeranyl-diphosphate:geranylgeranyl-diphosphate geranylgeranyltransferase (MNXR60567_i), EC 2.5.1.-, 2.5.1.99
   2 Geranylgeranyl diphosphate <-> 2 diphosphate(3-) + all-trans-phytoene  (intracellular)
   Genes: MetaCyc_GJI5_5655_MONOMER or MetaCyc_GJI5_5776_MONOMER or MetaCyc_GJI5_1373_MONOMER

698. MNXR62927_i, EC 2.5.1.32
   2 trans,trans,cis-Geranylgeranyl diphosphate <-> 2 diphosphate(3-) + 15-cis-phytoene  (intracellular)
   Genes: MetaCyc_GJI5_5655_MONOMER or MetaCyc_GJI5_5776_MONOMER or MetaCyc_GJI5_1373_MONOMER

699. MNXR21418_i, EC 2.7.7.80
   a carboxy-adenylated small subunit of molybdopterin synthase + diphosphate(3-) <-> a small subunit of molybdopterin synthase + ATP  (intracellular)

700. MNXR63502_i, EC 2.7.7.75
   H(+) + ATP + molybdopterin(3-) <-> diphosphate(3-) + adenylyl-molybdopterin  (intracellular)
   Genes: MetaCyc_GJI5_1453_MONOMER

701. adenylyl-molybdopterin:molybdate molybdate transferase (AMP-forming) (MNXR61222_i), EC 2.10.1.1
   H(+) + molybdic acid + adenylyl-molybdopterin <-> 3 H(+) + AMP + H2O + MoO2-molybdopterin cofactor  (intracellular)
   Genes: MetaCyc_GJI5_1453_MONOMER

702. MNXR63196_i, EC 6.3.4.19
   2 H(+) + diphosphate(3-) + AMP + a [tRNAIle2]-2-lysidine34 <-> a [tRNAIle2]-cytidine34 + ATP + L-lysinium(1+)  (intracellular)
   Genes: MetaCyc_GJI5_2400_MONOMER

703. MNXR24218_i, EC 5.4.3.-
   L-lysinium(1+) <-> (R)-β-lysine  (intracellular)
   Genes: MetaCyc_GJI5_2181_MONOMER

704. MNXR63932_i, EC 2.7.7.41
   H(+) + a 1,2-diacylglycerol-3-phosphate + CTP(3-) <-> diphosphate(3-) + a CDP-2,3,4-saturated-diacylglycerol  (intracellular)
   Genes: MetaCyc_GJI5_1312_MONOMER

705. MNXR24870_i, EC 2.7.7.59
   diphosphate(3-) + a uridylylated PII protein <-> a PII protein + UTP (3-)  (intracellular)
   Genes: MetaCyc_GJI5_1305_MONOMER

706. MNXR55353_i, EC 6.2.1.3
   diphosphate(3-) + (Z)-15-tetracosenoyl-CoA + AMP <-> CoA + ATP + nervonate  (intracellular)
   Genes: MetaCyc_GJI5_4126_MONOMER or MetaCyc_GJI5_4657_MONOMER or MetaCyc_GJI5_4705_MONOMER or MetaCyc_GJI5_467_MONOMER or MetaCyc_GJI5_1406_MONOMER or MetaCyc_GJI5_1942_MONOMER or MetaCyc_GJI5_2344_MONOMER

707. RXN66-484
   pristanate + CoA + ATP <-> pristanoyl-CoA + diphosphate(3-) + AMP  (intracellular)
   Genes: MetaCyc_GJI5_4126_MONOMER or MetaCyc_GJI5_4657_MONOMER or MetaCyc_GJI5_4705_MONOMER or MetaCyc_GJI5_467_MONOMER or MetaCyc_GJI5_1406_MONOMER or MetaCyc_GJI5_1942_MONOMER or MetaCyc_GJI5_2344_MONOMER

708. RXN66-480
   phytenate: C20H37O2 + ATP + CoA <-> phytenoyl-CoA: C41H68N7O17P3S + AMP + diphosphate(3-)  (intracellular)
   Genes: MetaCyc_GJI5_4126_MONOMER or MetaCyc_GJI5_4657_MONOMER or MetaCyc_GJI5_4705_MONOMER or MetaCyc_GJI5_467_MONOMER or MetaCyc_GJI5_1406_MONOMER or MetaCyc_GJI5_1942_MONOMER or MetaCyc_GJI5_2344_MONOMER

709. MNXR2041_i, EC 6.2.1.2, 6.2.1.3
   diphosphate(3-) + AMP + octanoyl-CoA(4-) <-> CoA + ATP + octanoate  (intracellular)
   Genes: MetaCyc_GJI5_4126_MONOMER or MetaCyc_GJI5_4657_MONOMER or MetaCyc_GJI5_4705_MONOMER or MetaCyc_GJI5_467_MONOMER or MetaCyc_GJI5_1406_MONOMER or MetaCyc_GJI5_1942_MONOMER or MetaCyc_GJI5_2344_MONOMER